DTTP biosynthesis in Mangrovicoccus algicola

Class: Pyrimidine metabolism. Proteins placed by automatic annotation (unreviewed entries).

Member: thymidylate synthase (FAD) (EC 2.1.1.148). Genes: thyX (ICN82_17905, A0A8J6YVP0)
  dUMP + (6R)-5,10-methylene-5,6,7,8-tetrahydrofolate + NADPH + H(+) = dTMP + (6S)-5,6,7,8-tetrahydrofolate + NADP(+) [RHEA:29043]
